Propanoate metabolism - Burkholderia ubonensis
KEGG pathway bub00640
Organism: Burkholderia ubonensis (Prokaryotes > Bacteria > Betaproteobacteria > Burkholderia)
The steps and any description are KEGG's general ones. This genome's genes are matched to them by orthology.
Class: Metabolism > Carbohydrate metabolism

## Methylcitrate cycle (module M00982, complete in this genome)
Step 1: Oxaloacetate + Propanoyl-CoA <=> 2-Methylcitrate. 2-Methylcitrate + CoA <=> Propanoyl-CoA + Oxaloacetate + H2O (R00931, EC 2.3.3.5). Catalysed by 2-methylcitrate synthase: BW23_3901.
Step 2: 2-Methylcitrate => 2-Methyl-trans-aconitate. 2-Methylcitrate <=> 2-Methyl-trans-aconitate + H2O (R11263, EC 4.2.1.117). Catalysed by 2-methylcitrate dehydratase (2-methyl-trans-aconitate forming): acnD (BW23_3900).
Step 3: 2-Methyl-trans-aconitate <=> (Z)-But-2-ene-1,2,3-tricarboxylate (R11264, EC 5.3.3.-). Catalysed by 2-methylaconitate isomerase: prpF (BW23_3899).
* Alternative to steps 2-3: 2-Methylcitrate => (Z)-But-2-ene-1,2,3-tricarboxylate. 2-Methylcitrate <=> (Z)-But-2-ene-1,2,3-tricarboxylate + H2O (R04424, EC 4.2.1.79). Catalysed by 2-methylcitrate dehydratase: prpD (BW23_3871), BW23_4132, prpD (BW23_4685).
Step 4: (Z)-But-2-ene-1,2,3-tricarboxylate <=> (2S,3R)-3-Hydroxybutane-1,2,3-tricarboxylate. (2S,3R)-3-Hydroxybutane-1,2,3-tricarboxylate <=> (Z)-But-2-ene-1,2,3-tricarboxylate + H2O (R04425, EC 4.2.1.99). Catalysed by aconitate hydratase 2 / 2-methylisocitrate dehydratase: acnB (BW23_4277); aconitate hydratase A / 2-methylisocitrate dehydratase: acnA (BW23_4684).
Step 5: (2S,3R)-3-Hydroxybutane-1,2,3-tricarboxylate <=> Succinate. (2S,3R)-3-Hydroxybutane-1,2,3-tricarboxylate <=> Pyruvate + Succinate (R00409, EC 4.1.3.30). Catalysed by isocitrate/methylisocitrate lyase: aceA (BW23_2950), BW23_5312; methylisocitrate lyase: prpB (BW23_3902).
Step 6: Succinate => Fumarate. Quinone + Succinate <=> Hydroquinone + Fumarate (R02164, EC 1.3.5.1). Catalysed by succinate dehydrogenase flavoprotein subunit: sdhA (BW23_4692); succinate dehydrogenase iron-sulfur subunit: BW23_4693; succinate dehydrogenase cytochrome b subunit: sdhC (BW23_4690); succinate dehydrogenase membrane anchor subunit: sdhD (BW23_4691).
Step 7: Fumarate => (S)-Malate. (S)-Malate <=> Fumarate + H2O (R01082, EC 4.2.1.2). Catalysed by fumarate hydratase, class I: BW23_2672; fumarate hydratase, class II: fumC (BW23_642).
Step 8: (S)-Malate => Oxaloacetate. (S)-Malate + NAD+ <=> Oxaloacetate + NADH + H+ (R00342, EC 1.1.1.37). Catalysed by malate dehydrogenase: mdh (BW23_4688). Alternatively: (S)-Malate + Quinone <=> Oxaloacetate + Hydroquinone (R00361, EC 1.1.5.4). Catalysed by malate dehydrogenase (quinone): mqo (BW23_4163).

## Further reactions
* Propenoyl-CoA <=> 3-Hydroxypropionyl-CoA. 3-Hydroxypropionyl-CoA <=> Propenoyl-CoA + H2O (R03045, EC 4.2.1.17). Catalysed by enoyl-CoA hydratase: BW23_1205.
* 3-Oxopropanoate => Acetyl-CoA. 3-Oxopropanoate + CoA + NAD+ <=> Acetyl-CoA + CO2 + NADH + H+ (R00705, EC 1.2.1.18, 1.2.1.27). Catalysed by malonate-semialdehyde dehydrogenase (acetylating) / methylmalonate-semialdehyde dehydrogenase: mmsA (BW23_1627), mmsA (BW23_3394), mmsA (BW23_4848), mmsA (BW23_5122).
* 3-Oxopropanoate => Acetyl-CoA. 3-Oxopropanoate + CoA + NADP+ <=> Acetyl-CoA + CO2 + NADPH + H+ (R00706, EC 1.2.1.18). Catalysed by malonate-semialdehyde dehydrogenase (acetylating) / methylmalonate-semialdehyde dehydrogenase: mmsA.
* Propanoyl-CoA <=> Propionyladenylate. Propionyladenylate + CoA <=> AMP + Propanoyl-CoA (R00926, EC 6.2.1.1). Catalysed by acetyl-CoA synthetase: acs (BW23_2675), BW23_3395, BW23_403, acs (BW23_5613), BW23_6237.
* Propionyladenylate <=> Propanoate. ATP + Propanoate <=> Diphosphate + Propionyladenylate (R01354, EC 6.2.1.1). Catalysed by acetyl-CoA synthetase: acs, BW23_3395, BW23_403, BW23_6237.
* Propanoyl phosphate <=> Propanoyl-CoA. Propanoyl-CoA + Orthophosphate <=> Propanoyl phosphate + CoA (R00921, EC 2.3.1.8). Catalysed by phosphate acetyltransferase: BW23_5649.
* Thiamin diphosphate + 2-Oxobutanoate => 2-(alpha-Hydroxypropyl)thiamine diphosphate. 2-Oxobutanoate + Thiamin diphosphate <=> 2-(alpha-Hydroxypropyl)thiamine diphosphate + CO2 (R10996, EC 1.2.4.4). Catalysed by 2-oxoisovalerate dehydrogenase E1 component subunit alpha: pdhA (BW23_2137), bkdA1 (BW23_5908); 2-oxoisovalerate dehydrogenase E1 component subunit beta: BW23_2138, bkdA2 (BW23_5909).
* 2-(alpha-Hydroxypropyl)thiamine diphosphate + Enzyme N6-(lipoyl)lysine <=> Enzyme N6-(S-propyldihydrolipoyl)lysine + Thiamin diphosphate (R10997, EC 1.2.4.4). Catalysed by 2-oxoisovalerate dehydrogenase E1 component subunit alpha: pdhA, bkdA1; 2-oxoisovalerate dehydrogenase E1 component subunit beta: BW23_2138, bkdA2.
* Enzyme N6-(S-propyldihydrolipoyl)lysine => Enzyme N6-(dihydrolipoyl)lysine + Propanoyl-CoA. Propanoyl-CoA + Enzyme N6-(dihydrolipoyl)lysine <=> CoA + Enzyme N6-(S-propyldihydrolipoyl)lysine (R10998, EC 2.3.1.168). Catalysed by 2-oxoisovalerate dehydrogenase E2 component (dihydrolipoyl transacylase): BW23_2139, bkdB (BW23_5910).
* Enzyme N6-(dihydrolipoyl)lysine => Enzyme N6-(lipoyl)lysine. Enzyme N6-(dihydrolipoyl)lysine + NAD+ <=> Enzyme N6-(lipoyl)lysine + NADH + H+ (R07618, EC 1.8.1.4). Catalysed by dihydrolipoyl dehydrogenase: lpdA (BW23_237), lpdA (BW23_2781), lpdA (BW23_5911).
* Propanoate <=> Propanoyl phosphate. ATP + Propanoate <=> ADP + Propanoyl phosphate (R01353, EC 2.7.2.1). Catalysed by acetate kinase: ackA (BW23_5648).
* 3-Oxopropanoate <=> beta-Alanine. L-Alanine + 3-Oxopropanoate <=> Pyruvate + beta-Alanine (R00907, EC 2.6.1.18). Catalysed by beta-alanine--pyruvate transaminase: BW23_5121, BW23_817.
* beta-Alanine <=> 3-Oxopropanoate. beta-Alanine + 2-Oxoglutarate <=> 3-Oxopropanoate + L-Glutamate (R00908, EC 2.6.1.19). Catalysed by 4-aminobutyrate aminotransferase: gabT (BW23_3797).
* Acetyl-CoA => Malonyl-CoA. ATP + Acetyl-CoA + HCO3- <=> ADP + Orthophosphate + Malonyl-CoA (R00742, EC 6.4.1.2). Catalysed by acetyl-CoA carboxylase, biotin carboxylase subunit: accC (BW23_1132); acetyl-CoA carboxylase carboxyl transferase subunit alpha: accA (BW23_2906); acetyl-CoA carboxylase carboxyl transferase subunit beta: accD (BW23_4723); acetyl-CoA carboxylase biotin carboxyl carrier protein: accB (BW23_1131).
* (S)-Methylmalonate semialdehyde => Propanoyl-CoA. (S)-Methylmalonate semialdehyde + CoA + NAD+ <=> Propanoyl-CoA + CO2 + NADH + H+ (R00935, EC 1.2.1.27). Catalysed by malonate-semialdehyde dehydrogenase (acetylating) / methylmalonate-semialdehyde dehydrogenase: mmsA.
* Succinate <=> Succinyl-CoA. ATP + Succinate + CoA <=> ADP + Orthophosphate + Succinyl-CoA (R00405, EC 6.2.1.5). Catalysed by succinyl-CoA synthetase alpha subunit: sucD (BW23_2249); succinyl-CoA synthetase beta subunit: sucC (BW23_2248).
* Glycerone phosphate => Methylglyoxal. Glycerone phosphate <=> Methylglyoxal + Orthophosphate (R01016, EC 4.2.3.3). Catalysed by methylglyoxal synthase: mgsA (BW23_2570).

## Compounds on the reference map, across all species
Acetyl-CoA; Succinate; Thiamin diphosphate; Malonyl-CoA; Succinyl-CoA; beta-Alanine; Propanoyl-CoA; 2-Oxobutanoate; Glycerone phosphate; Propanoate; (S)-Lactate; 3-Oxopropanoate; (S)-Lactaldehyde; Propanal; Acrylic acid; Methylglyoxal; Propane-1,2-diol; (S)-Methylmalonyl-CoA; Propynoate; Lactoyl-CoA; Propenoyl-CoA; 3-Hydroxypropanoate; (R)-Methylmalonyl-CoA; Methylmalonate; 2-Methylcitrate; beta-Alanyl-CoA; Propanoyl phosphate; (Z)-But-2-ene-1,2,3-tricarboxylate; (2S,3R)-3-Hydroxybutane-1,2,3-tricarboxylate; Hydroxyacetone; 3-Hydroxypropionyl-CoA; Propane-1-ol; Propionyladenylate; 2-Hydroxybutanoic acid; 3-Oxopropionyl-CoA; (S)-Methylmalonate semialdehyde; Enzyme N6-(lipoyl)lysine; Enzyme N6-(dihydrolipoyl)lysine; 2-(alpha-Hydroxypropyl)thiamine diphosphate; Enzyme N6-(S-propyldihydrolipoyl)lysine; 2-Methyl-trans-aconitate

## Modules complete in this genome
* Methylcitrate cycle (M00982)

## Related pathways
* Glycolysis / Gluconeogenesis; Citrate cycle (TCA cycle); Glycine, serine and threonine metabolism; Cysteine and methionine metabolism; Valine, leucine and isoleucine degradation; beta-Alanine metabolism; Pyruvate metabolism; C5-Branched dibasic acid metabolism; Pantothenate and CoA biosynthesis
